# Protein modification > lipidation > glycophosphatidylinositol (GPI) anchor addition > GPI pre-assembly > GPI N-acetylglucosamine transferase complex > component PIG-A

Organism: Allium sativum
Source: MapMan bin assignment (PLAZA 5.0)

Genes assigned to this bin (2):
- Asa3G03379
- Asa2G03061

Identifier: 18.3.4.1.1.1
Parent bin: Protein modification > lipidation > glycophosphatidylinositol (GPI) anchor addition > GPI pre-assembly > GPI N-acetylglucosamine transferase complex
